Reactions with no subsystem in Microbacterium sp. No. 7 (part 1 of 2)
Subsystem of KBase model GCF_001314225.1, a genome-scale metabolic model of Microbacterium sp. No. 7. It holds 215 reactions and 278 genes.

1. FACOAL160(ISO) (rxn05250_c0), EC 6.2.1.3
   ATP + CoA + fa6 → PPi + AMP + fa6coa  (cytosol)
   Genes: AOA12_RS08860 and AOA12_RS18890 and AOA12_RS18600 and AOA12_RS18280 and AOA12_RS02480 and AOA12_RS13095 and AOA12_RS06720 and AOA12_RS17880 and AOA12_RS18735 and AOA12_RS18635 and AOA12_RS12345 and AOA12_RS13235 and AOA12_RS18975 and AOA12_RS18755 and AOA12_RS10190 and AOA12_RS18895 and AOA12_RS08285 and AOA12_RS02575 and AOA12_RS18880 and AOA12_RS17680

2. isohexadecanoyl-1-acylglycerol-3-phosphate O-acyltransferase (rxn10219_c0), EC 2.3.1.51
   fa6coa + 1-isohexadecanoyl-sn-glycerol 3-phosphate → CoA + H+ + 1,2-diisohexadecanoyl-sn-glycerol 3-phosphate  (cytosol)
   Genes: AOA12_RS14860 and AOA12_RS09250 and AOA12_RS13090

3. isohexadecanoyl-phosphatidate cytidylyltransferase (rxn10225_c0), EC 2.7.7.41
   CTP + 1,2-diisohexadecanoyl-sn-glycerol 3-phosphate ⇌ PPi + H+ + CDP-1,2-diisohexadecanoylglycerol  (cytosol)
   Genes: AOA12_RS10265

4. isohexadecanoyl-CDPdiacylglycerol:sn-glycerol-3-phosphate 3-phosphatidyltransferase (rxn10264_c0), EC 2.7.8.5
   Glycerol-3-phosphate + CDP-1,2-diisohexadecanoylglycerol ⇌ CMP + Diisohexadecanoylphosphatidylglycerophosphate  (cytosol)
   Genes: AOA12_RS14300

5. 14-methyl-pentadecanoyl-ACP:[acyl-carrier-protein] transferase (rxn05456_c0), EC 2.3.1.0
   CoA + 2 H+ + 14-methyl-pentadecanoyl-ACP ⇌ fa6coa + ACP  (cytosol)
   Genes: AOA12_RS11230

6. [Acyl-carrier-protein] acetyltransferase (rxn05457_c0)
   CoA + Myristoyl-ACP ⇌ Myristoyl-CoA + ACP  (cytosol)
   Genes: AOA12_RS11230

7. myristoyl-1-acylglycerol-3-phosphate O-acyltransferase (rxn10212_c0), EC 2.3.1.51
   H+ + Myristoyl-CoA + 1-tetradecanoyl-sn-glycerol 3-phosphate → CoA + 1,2-ditetradecanoyl-sn-glycerol 3-phosphate  (cytosol)
   Genes: AOA12_RS14860 and AOA12_RS09250 and AOA12_RS13090

8. stearyl-ACP:[acyl-carrier-protein] transferase (rxn05459_c0), EC 2.3.1.3
   CoA + H+ + Octodecanoyl-ACP ⇌ strcoa + ACP  (cytosol)
   Genes: AOA12_RS11230

9. stearoyl-1-acylglycerol-3-phosphate O-acyltransferase (rxn10213_c0), EC 2.3.1.51
   H+ + strcoa + 1-octadecanoyl-sn-glycerol 3-phosphate → CoA + 1,2-dioctadecanoyl-sn-glycerol 3-phosphate  (cytosol)
   Genes: AOA12_RS14860 and AOA12_RS09250 and AOA12_RS13090

10. 13-methyl-tetra-decanoyl-ACP:[acyl-carrier-protein] transferase (rxn05453_c0), EC 2.3.1.0
   CoA + 2 H+ + 13-methyl-tetra-decanoyl-ACP ⇌ fa3coa + ACP  (cytosol)
   Genes: AOA12_RS11230

11. isopentadecanoyl-1-acylglycerol-3-phosphate O-acyltransferase (rxn10217_c0), EC 2.3.1.51
   fa3coa + 1-isopentadecanoyl-sn-glycerol 3-phosphate → CoA + H+ + 1,2-diisopentadecanoyl-sn-glycerol 3-phosphate  (cytosol)
   Genes: AOA12_RS14860 and AOA12_RS09250 and AOA12_RS13090

12. isopentadecanoyl-phosphatidate cytidylyltransferase (rxn10223_c0), EC 2.7.7.41
   CTP + 1,2-diisopentadecanoyl-sn-glycerol 3-phosphate ⇌ PPi + H+ + CDP-1,2-diisopentadecanoylglycerol  (cytosol)
   Genes: AOA12_RS10265

13. isopentadecanoyl-CDPdiacylglycerol:sn-glycerol-3-phosphate 3-phosphatidyltransferase (rxn10262_c0), EC 2.7.8.5
   Glycerol-3-phosphate + CDP-1,2-diisopentadecanoylglycerol ⇌ CMP + Diisopentadecanoylphosphatidylglycerophosphate  (cytosol)
   Genes: AOA12_RS14300

14. 2-methylbutanoyl-CoA:[acyl-carrier-protein] transferase (rxn05358_c0), EC 2.3.1.0
   2-Methylbutyryl-CoA + ACP ⇌ CoA + H+ + 2-methylbutyryl-ACP  (cytosol)
   Genes: AOA12_RS11230

15. 4-methyl-3-oxo-hexanoyl-ACP:malonyl-[acyl-carrier-protein] C-acyltransferase (decarboxylating) (rxn05359_c0), EC 2.3.1.0
   Malonyl-acyl-carrierprotein- + 2-methylbutyryl-ACP → CO2 + ACP + 4-methyl-3-oxo-hexanoyl-ACP  (cytosol)
   Genes: AOA12_RS11235 and AOA12_RS01450 and AOA12_RS18645 and AOA12_RS11245

16. 2-methylpropionyl-CoA:[acyl-carrier-protein] transferase (rxn05408_c0), EC 2.3.1.0
   Isobutyryl-CoA + ACP ⇌ CoA + H+ + isobutyryl-ACP  (cytosol)
   Genes: AOA12_RS11230

17. 2-methylpropionyl-ACP:malonyl-[acyl-carrier-protein] C-acyltransferase (decarboxylating) (rxn05409_c0), EC 2.3.1.0
   Malonyl-acyl-carrierprotein- + isobutyryl-ACP → CO2 + ACP + 4-methyl-3-oxo-pentanoyl-ACP  (cytosol)
   Genes: AOA12_RS11235 and AOA12_RS01450 and AOA12_RS18645 and AOA12_RS11245

18. 14-methyl-hexa-decanoyl-ACP:[acyl-carrier-protein] transferase (rxn05452_c0), EC 2.3.1.0
   CoA + 2 H+ + 14-methyl-hexa-decanoyl-ACP ⇌ fa12coa + ACP  (cytosol)
   Genes: AOA12_RS11230

19. anteisoheptadecanoyl-1-acylglycerol-3-phosphate O-acyltransferase (rxn10215_c0), EC 2.3.1.51
   fa12coa + 1-anteisoheptadecanoyl-sn-glycerol 3-phosphate → CoA + H+ + 1,2-dianteisoheptadecanoyl-sn-glycerol 3-phosphate  (cytosol)
   Genes: AOA12_RS14860 and AOA12_RS09250 and AOA12_RS13090

20. anteisoheptadecanoyl-phosphatidate cytidylyltransferase (rxn10221_c0), EC 2.7.7.41
   CTP + 1,2-dianteisoheptadecanoyl-sn-glycerol 3-phosphate ⇌ PPi + H+ + CDP-1,2-dianteisoheptadecanoylglycerol  (cytosol)
   Genes: AOA12_RS10265

21. anteisoheptadecanoyl-CDPdiacylglycerol:sn-glycerol-3-phosphate 3-phosphatidyltransferase (rxn10260_c0), EC 2.7.8.5
   Glycerol-3-phosphate + CDP-1,2-dianteisoheptadecanoylglycerol ⇌ CMP + Dianteisoheptadecanoylphosphatidylglycerophosphate  (cytosol)
   Genes: AOA12_RS14300

22. anteisoheptadecanoyl-Phosphatidylglycerophosphate phosphohydrolase (rxn10266_c0), EC 3.1.3.27
   H2O + Dianteisoheptadecanoylphosphatidylglycerophosphate → Phosphate + H+ + Dianteisoheptadecanoylphosphatidylglycerol  (cytosol)

23. anteisoheptadecanoyl-cardiolipin synthase (rxn10338_c0)
   2 Dianteisoheptadecanoylphosphatidylglycerol ⇌ Glycerol + Anteisoheptadecanoylcardiolipin (B. subtilis)  (cytosol)
   Genes: AOA12_RS19485

24. stearoyl-cardiolipin synthase (rxn10336_c0)
   2 Phosphatidylglycerol dioctadecanoyl ⇌ Glycerol + Stearoylcardiolipin (B. subtilis)  (cytosol)
   Genes: AOA12_RS19485

25. isoheptadecanoyl-cardiolipin synthase (rxn10337_c0)
   2 Diisoheptadecanoylphosphatidylglycerol ⇌ Glycerol + Isoheptadecanoylcardiolipin (B. subtilis)  (cytosol)
   Genes: AOA12_RS19485

26. myristoyl-cardiolipin synthase (rxn10335_c0)
   2 Phosphatidylglycerol ditetradecanoyl ⇌ Glycerol + Myristoylcardiolipin (B. subtilis)  (cytosol)
   Genes: AOA12_RS19485

27. isohexadecanoyl-cardiolipin synthase (rxn10342_c0)
   2 Diisohexadecanoylphosphatidylglycerol ⇌ Glycerol + Isohexadecanoylcardiolipin (B. subtilis)  (cytosol)
   Genes: AOA12_RS19485

28. isopentadecanoyl-cardiolipin synthase (rxn10340_c0)
   2 Diisopentadecanoylphosphatidylglycerol ⇌ Glycerol + Isopentadecanoylcardiolipin (B. subtilis)  (cytosol)
   Genes: AOA12_RS19485

29. palmitoyl-cardiolipin synthase (rxn10334_c0)
   2 Phosphatidylglycerol dihexadecanoyl ⇌ Glycerol + Palmitoylcardiolipin (B. subtilis)  (cytosol)
   Genes: AOA12_RS19485

30. isotetradecanoyl-cardiolipin synthase (rxn10339_c0)
   2 Diisotetradecanoylphosphatidylglycerol ⇌ Glycerol + Isotetradecanoylcardiolipin (B. subtilis)  (cytosol)
   Genes: AOA12_RS19485

31. anteisopentadecanoyl-cardiolipin synthase (rxn10341_c0)
   2 Dianteisopentadecanoylphosphatidylglycerol ⇌ Glycerol + Anteisopentadecanoylcardiolipin (B. subtilis)  (cytosol)
   Genes: AOA12_RS19485

32. GramNegativeBiomass auto biomass (bio1_biomass)
   35.5403 H2O + 40.1102 ATP + 0.00309647 NAD + 0.00309647 NADP + 0.00309647 CoA + 0.00309647 FAD + 0.00309647 Pyridoxal phosphate + 0.00309647 S-Adenosyl-L-methionine + 0.219088 L-Glutamate + 0.00309647 Heme + 0.00309647 Mn2+ + 0.50987 Glycine + 0.00309647 Zn2+ + 0.427934 L-Alanine + 0.135407 GTP + 0.285438 L-Lysine + 0.200831 L-Aspartate + 0.00309647 GSH + 0.00309647 Sulfate + 0.246697 L-Arginine + 0.0841036 CTP + 0.219088 L-Glutamine + 0.179456 L-Serine + 0.00309647 TPP + 0.00309647 Cu2+ + 0.127801 L-Methionine + 0.0908319 UTP + 0.00309647 Ca2+ + 0.0472019 L-Tryptophan + 0.154519 L-Phenylalanine + 0.120677 L-Tyrosine + 0.0761465 L-Cysteine + 0.00309647 Tetrahydrofolate + 0.00309647 Cl- + 0.375389 L-Leucine + 0.00928997 dATP + 0.00309647 Putrescine + 0.0792636 L-Histidine + 0.184355 L-Proline + 0.200831 L-Asparagine + 0.00309647 Co2+ + 0.352233 L-Valine + 0.211073 L-Threonine + 0.00309647 Calomide + 0.00309647 10-Formyltetrahydrofolate + 0.00309647 K+ + 0.00309647 Riboflavin + 0.0227444 dGTP + 0.00309647 Mg + 0.00309647 Spermidine + 0.241799 L-Isoleucine + 0.00309647 5-Methyltetrahydrofolate + 0.0227444 dCTP + 0.00928997 TTP + 0.00309647 Siroheme + 0.0250106 Bactoprenyl diphosphate + 0.00309647 Fe2+ + 0.00309647 fe3 + 0.00309647 ACP + 0.00309647 2-Demethylmenaquinone 8 + 0.0250106 core oligosaccharide lipid A + 0.00309647 Menaquinone 8 + 0.010648 phosphatidylethanolamine dioctadecanoyl + 0.010648 Phosphatidylglycerol dioctadecanoyl + 0.00309647 Ubiquinone-8 + 0.0250106 Peptidoglycan polymer (n subunits) + 0.010648 Diisoheptadecanoylphosphatidylethanolamine + 0.010648 Dianteisoheptadecanoylphosphatidylethanolamine + 0.010648 Diisoheptadecanoylphosphatidylglycerol + 0.010648 Dianteisoheptadecanoylphosphatidylglycerol + 0.010648 Stearoylcardiolipin (B. subtilis) + 0.010648 Isoheptadecanoylcardiolipin (B. subtilis) + 0.010648 Anteisoheptadecanoylcardiolipin (B. subtilis) + Protein biosynthesis + DNA replication + RNA transcription → 40 ADP + 39.9969 Phosphate + 0.484587 PPi + 40 H+ + 0.00309647 Dimethylbenzimidazole + 0.00309647 Cobinamide + Biomass + 0.00309647 apo-ACP + 0.0250106 Peptidoglycan polymer (n-1 subunits)  (cytosol)

33. Teichoic acid (glucose substituted) export (rxn10195_c0), EC 3.6.3.40
   Prenol-45n teichoic acid-glucose substituted + Peptidoglycan polymer (n-1 subunits) ⇌ H+ + Undecaprenylphosphate + glycerol teichoic acid (n=45), linked, glucose substituted  (cytosol)
   Genes: AOA12_RS05385

34. Teichoic acid (unsubstituted) export (rxn10194_c0), EC 3.6.3.40
   Prenol-45n teichoic acid + Peptidoglycan polymer (n-1 subunits) ⇌ H+ + Undecaprenylphosphate + glycerol teichoic acid (n=45), linked, unsubstituted  (cytosol)
   Genes: AOA12_RS05385

35. Teichoic acid (D-alanine substituted) export (rxn10196_c0), EC 3.6.3.40
   Prenol-45n teichoic acid-alanine substituted + Peptidoglycan polymer (n-1 subunits) ⇌ H+ + Undecaprenylphosphate + glycerol teichoic acid (n=45), linked, D-ala substituted  (cytosol)
   Genes: AOA12_RS05385

36. Peptidoglycan subunit synthesis (rxn10199_c0)
   Undecaprenyl-diphospho-N-acetylmuramoyl--N-acetylglucosamine-L-ala-D-glu-meso-2-6-diaminopimeloyl-D-ala-D-ala + Peptidoglycan polymer (n-1 subunits) ⇌ Bactoprenyl diphosphate + Peptidoglycan polymer (n subunits)  (cytosol)
   Genes: AOA12_RS05870

37. anteisoheptadecanoyl-CDPdiacylglycerol-serine O-phosphatidyltransferase (rxn10227_c0), EC 2.7.8.8
   L-Serine + CDP-1,2-dianteisoheptadecanoylglycerol → CMP + 2 H+ + Dianteisoheptadecanoylphosphatidylserine  (cytosol)

38. anteisoheptadecanoyl-phosphatidylserine decarboxylase (rxn10233_c0), EC 4.1.1.65
   2 H+ + Dianteisoheptadecanoylphosphatidylserine → CO2 + Dianteisoheptadecanoylphosphatidylethanolamine  (cytosol)

39. anteisoheptadecanoyl-glycerol-3-phosphate O-acyltransferase (rxn10206_c0), EC 2.3.1.15
   Glycerol-3-phosphate + fa12coa → CoA + 1-anteisoheptadecanoyl-sn-glycerol 3-phosphate  (cytosol)

40. 12-methyl-tetra-decanoyl-ACP:[acyl-carrier-protein] transferase (rxn05451_c0), EC 2.3.1.0
   CoA + 2 H+ + 12-methyl-tetra-decanoyl-ACP ⇌ fa4coa + ACP  (cytosol)
   Genes: AOA12_RS11230

41. anteisopentadecanoyl-1-acylglycerol-3-phosphate O-acyltransferase (rxn10218_c0), EC 2.3.1.51
   fa4coa + 1-anteisopentadecanoyl-sn-glycerol 3-phosphate → CoA + H+ + 1,2-dianteisopentadecanoyl-sn-glycerol 3-phosphate  (cytosol)
   Genes: AOA12_RS14860 and AOA12_RS09250 and AOA12_RS13090

42. anteisopentadecanoyl-phosphatidate cytidylyltransferase (rxn10224_c0), EC 2.7.7.41
   CTP + 1,2-dianteisopentadecanoyl-sn-glycerol 3-phosphate ⇌ PPi + H+ + CDP-1,2-dianteisopentadecanoylglycerol  (cytosol)
   Genes: AOA12_RS10265

43. anteisopentadecanoyl-CDPdiacylglycerol:sn-glycerol-3-phosphate 3-phosphatidyltransferase (rxn10263_c0), EC 2.7.8.5
   Glycerol-3-phosphate + CDP-1,2-dianteisopentadecanoylglycerol ⇌ CMP + Dianteisopentadecanoylphosphatidylglycerophosphate  (cytosol)
   Genes: AOA12_RS14300

44. 12-methyl-tridecanoyl-ACP:[acyl-carrier-protein] transferase (rxn05455_c0), EC 2.3.1.0
   CoA + 2 H+ + 12-methyl-tridecanoyl-ACP ⇌ fa1coa + ACP  (cytosol)
   Genes: AOA12_RS11230

45. isotetradecanoyl-1-acylglycerol-3-phosphate O-acyltransferase (rxn10216_c0), EC 2.3.1.51
   fa1coa + 1-isotetradecanoyl-sn-glycerol 3-phosphate → CoA + H+ + 1,2-diisotetradecanoyl-sn-glycerol 3-phosphate  (cytosol)
   Genes: AOA12_RS14860 and AOA12_RS09250 and AOA12_RS13090

46. isotetradecanoyl-phosphatidate cytidylyltransferase (rxn10222_c0), EC 2.7.7.41
   CTP + 1,2-diisotetradecanoyl-sn-glycerol 3-phosphate ⇌ PPi + H+ + CDP-1,2-diisotetradecanoylglycerol  (cytosol)
   Genes: AOA12_RS10265

47. isotetradecanoyl-CDPdiacylglycerol:sn-glycerol-3-phosphate 3-phosphatidyltransferase (rxn10261_c0), EC 2.7.8.5
   Glycerol-3-phosphate + CDP-1,2-diisotetradecanoylglycerol ⇌ CMP + Diisotetradecanoylphosphatidylglycerophosphate  (cytosol)
   Genes: AOA12_RS14300

48. 15-methyl-hexa-decanoyl-ACP:[acyl-carrier-protein] transferase (rxn05454_c0), EC 2.3.1.0
   CoA + 2 H+ + 15-methyl-hexa-decanoyl-ACP ⇌ fa11coa + ACP  (cytosol)
   Genes: AOA12_RS11230

49. isoheptadecanoyl-1-acylglycerol-3-phosphate O-acyltransferase (rxn10214_c0), EC 2.3.1.51
   fa11coa + 1-isoheptadecanoyl-sn-glycerol 3-phosphate → CoA + H+ + 1,2-diisoheptadecanoyl-sn-glycerol 3-phosphate  (cytosol)
   Genes: AOA12_RS14860 and AOA12_RS09250 and AOA12_RS13090

50. isoheptadecanoyl-phosphatidate cytidylyltransferase (rxn10220_c0), EC 2.7.7.41
   CTP + 1,2-diisoheptadecanoyl-sn-glycerol 3-phosphate ⇌ PPi + H+ + CDP-1,2-diisoheptadecanoylglycerol  (cytosol)
   Genes: AOA12_RS10265

51. isoheptadecanoyl-CDPdiacylglycerol:sn-glycerol-3-phosphate 3-phosphatidyltransferase (rxn10259_c0), EC 2.7.8.5
   Glycerol-3-phosphate + CDP-1,2-diisoheptadecanoylglycerol ⇌ CMP + Diisoheptadecanoylphosphatidylglycerophosphate  (cytosol)
   Genes: AOA12_RS14300

52. isoheptadecanoyl-Phosphatidylglycerophosphate phosphohydrolase (rxn10265_c0), EC 3.1.3.27
   H2O + Diisoheptadecanoylphosphatidylglycerophosphate → Phosphate + H+ + Diisoheptadecanoylphosphatidylglycerol  (cytosol)

53. isoheptadecanoyl-CDPdiacylglycerol-serine O-phosphatidyltransferase (rxn10226_c0), EC 2.7.8.8
   L-Serine + CDP-1,2-diisoheptadecanoylglycerol → CMP + 2 H+ + Diisoheptadecanoylphosphatidylserine  (cytosol)

54. isoheptadecanoyl-phosphatidylserine decarboxylase (rxn10232_c0), EC 4.1.1.65
   2 H+ + Diisoheptadecanoylphosphatidylserine → CO2 + Diisoheptadecanoylphosphatidylethanolamine  (cytosol)

55. isoheptadecanoyl-glycerol-3-phosphate O-acyltransferase (rxn10205_c0), EC 2.3.1.15
   Glycerol-3-phosphate + fa11coa → CoA + 1-isoheptadecanoyl-sn-glycerol 3-phosphate  (cytosol)

56. 3-methylbutanoyl-CoA:[acyl-carrier-protein] transferase (rxn05383_c0), EC 2.3.1.0
   Isovaleryl-CoA + ACP ⇌ CoA + H+ + isovaleryl-ACP  (cytosol)
   Genes: AOA12_RS11230

57. 3-methylbutanoyl-ACP:malonyl-[acyl-carrier-protein] C-acyltransferase (decarboxylating) (rxn05384_c0), EC 2.3.1.0
   Malonyl-acyl-carrierprotein- + isovaleryl-ACP → CO2 + ACP + 5-methyl-3-oxo-hexanoyl-ACP  (cytosol)
   Genes: AOA12_RS18645 and AOA12_RS01450 and AOA12_RS11235 and AOA12_RS11245

58. 5-methyl-3-oxo-hexanoyl-ACP:NADP+ oxidoreductase (rxn05385_c0), EC 1.1.1.0
   NADPH + H+ + 5-methyl-3-oxo-hexanoyl-ACP ⇌ NADP + 5-methyl-3-hydroxy-hexanoyl-ACP  (cytosol)
   Genes: AOA12_RS19240 and AOA12_RS12820 and AOA12_RS18195 and AOA12_RS13225 and AOA12_RS20000 and AOA12_RS20050 and AOA12_RS18180 and AOA12_RS16065 and AOA12_RS14670 and AOA12_RS22060 and AOA12_RS20475 and AOA12_RS06545 and AOA12_RS20355 and AOA12_RS18760 and AOA12_RS02800 and AOA12_RS08755 and AOA12_RS18980 and AOA12_RS02500 and AOA12_RS02375 and AOA12_RS21070 and AOA12_RS12480 and AOA12_RS04850 and AOA12_RS11595 and AOA12_RS04895 and AOA12_RS13245 and AOA12_RS02475 and AOA12_RS04720 and AOA12_RS21105 and AOA12_RS19260 and AOA12_RS04675 and AOA12_RS13240 and AOA12_RS15100 and AOA12_RS02025 and AOA12_RS04635 and AOA12_RS04665 and AOA12_RS17685 and AOA12_RS02525

59. 5-methyl-3-hydroxy-hexanoyl-ACP hydro-lyase (rxn05386_c0), EC 4.2.1.0
   5-methyl-3-hydroxy-hexanoyl-ACP → H2O + 5-methyl-trans-hex-2-enoyl-ACP  (cytosol)

60. 5-methyl-trans-hex-2-enoyl-ACP:NADP+ oxidoreductase (A-specific) (rxn05387_c0), EC 1.3.1.0
   NADPH + H+ + 5-methyl-trans-hex-2-enoyl-ACP → NADP + 5-methyl-hexanoyl-ACP  (cytosol)
   Genes: AOA12_RS09815

61. 5-methyl-hexanoyl-ACP:malonyl-[acyl-carrier-protein] C-acyltransferase (decarboxylating) (rxn05388_c0), EC 2.3.1.0
   Malonyl-acyl-carrierprotein- + 5-methyl-hexanoyl-ACP → CO2 + ACP + 7-methyl-3-oxo-octanoyl-ACP  (cytosol)
   Genes: AOA12_RS18645 and AOA12_RS01450 and AOA12_RS11235 and AOA12_RS11245

62. 7-methyl-3-oxo-octanoyl-ACP:NADP+ oxidoreductase (rxn05389_c0), EC 1.1.1.0
   NADPH + H+ + 7-methyl-3-oxo-octanoyl-ACP ⇌ NADP + 7-methyl-3-hydroxy-octanoyl-ACP  (cytosol)
   Genes: AOA12_RS19240 and AOA12_RS12820 and AOA12_RS18195 and AOA12_RS13225 and AOA12_RS20000 and AOA12_RS20050 and AOA12_RS18180 and AOA12_RS16065 and AOA12_RS14670 and AOA12_RS22060 and AOA12_RS20475 and AOA12_RS06545 and AOA12_RS20355 and AOA12_RS18760 and AOA12_RS02800 and AOA12_RS08755 and AOA12_RS18980 and AOA12_RS02500 and AOA12_RS02375 and AOA12_RS21070 and AOA12_RS12480 and AOA12_RS04850 and AOA12_RS11595 and AOA12_RS13245 and AOA12_RS04895 and AOA12_RS02475 and AOA12_RS04720 and AOA12_RS21105 and AOA12_RS19260 and AOA12_RS04675 and AOA12_RS13240 and AOA12_RS15100 and AOA12_RS02025 and AOA12_RS04635 and AOA12_RS17685 and AOA12_RS04665 and AOA12_RS02525

63. 7-methyl-3-hydroxy-octanoyl-ACP hydro-lyase (rxn05390_c0), EC 4.2.1.0
   7-methyl-3-hydroxy-octanoyl-ACP → H2O + 7-methyl-trans-oct-2-enoyl-ACP  (cytosol)

64. 7-methyl-trans-oct-2-enoyl-ACP:NADP+ oxidoreductase (A-specific) (rxn05391_c0), EC 1.3.1.0
   NADPH + H+ + 7-methyl-trans-oct-2-enoyl-ACP → NADP + 7-methyl-octanoyl-ACP  (cytosol)
   Genes: AOA12_RS09815

65. 7-methyl-octanoyl-ACP:malonyl-[acyl-carrier-protein] C-acyltransferase (decarboxylating) (rxn05392_c0), EC 2.3.1.0
   Malonyl-acyl-carrierprotein- + 7-methyl-octanoyl-ACP → CO2 + ACP + 9-methyl-3-oxo-decanoyl-ACP  (cytosol)
   Genes: AOA12_RS18645 and AOA12_RS01450 and AOA12_RS11235 and AOA12_RS11245

66. 9-methyl-3-oxo-decanoyl-ACP:NADP+ oxidoreductase (rxn05393_c0), EC 1.1.1.0
   NADPH + H+ + 9-methyl-3-oxo-decanoyl-ACP ⇌ NADP + 9-methyl-3-hydroxy-decanoyl-ACP  (cytosol)
   Genes: AOA12_RS19240 and AOA12_RS12820 and AOA12_RS18195 and AOA12_RS13225 and AOA12_RS20000 and AOA12_RS20050 and AOA12_RS18180 and AOA12_RS16065 and AOA12_RS14670 and AOA12_RS20475 and AOA12_RS22060 and AOA12_RS06545 and AOA12_RS20355 and AOA12_RS18760 and AOA12_RS02525 and AOA12_RS02800 and AOA12_RS08755 and AOA12_RS18980 and AOA12_RS02500 and AOA12_RS02375 and AOA12_RS12480 and AOA12_RS04850 and AOA12_RS11595 and AOA12_RS13245 and AOA12_RS04895 and AOA12_RS02475 and AOA12_RS04720 and AOA12_RS21105 and AOA12_RS19260 and AOA12_RS13240 and AOA12_RS04675 and AOA12_RS15100 and AOA12_RS02025 and AOA12_RS04635 and AOA12_RS17685 and AOA12_RS04665 and AOA12_RS21070

67. 9-methyl-3-hydroxy-decanoyl-ACP hydro-lyase (rxn05394_c0), EC 4.2.1.0
   9-methyl-3-hydroxy-decanoyl-ACP → H2O + 9-methyl-trans-dec-2-enoyl-ACP  (cytosol)

68. 9-methyl-trans-dec-2-enoyl-ACP:NADP+ oxidoreductase (A-specific) (rxn05395_c0), EC 1.3.1.0
   NADPH + H+ + 9-methyl-trans-dec-2-enoyl-ACP → NADP + 9-methyl-decanoyl-ACP  (cytosol)
   Genes: AOA12_RS09815

69. 9-methyl-decanoyl-ACP:malonyl-[acyl-carrier-protein] C-acyltransferase (decarboxylating) (rxn05396_c0), EC 2.3.1.0
   Malonyl-acyl-carrierprotein- + 9-methyl-decanoyl-ACP → CO2 + ACP + 11-methyl-3-oxo-dodecanoyl-ACP  (cytosol)
   Genes: AOA12_RS11235 and AOA12_RS01450 and AOA12_RS18645 and AOA12_RS11245

70. 11-methyl-3-oxo-dodecanoyl-ACP:NADP+ oxidoreductase (rxn05397_c0), EC 1.1.1.0
   NADPH + H+ + 11-methyl-3-oxo-dodecanoyl-ACP ⇌ NADP + 11-methyl-3-hydroxy-dodecanoyl-ACP  (cytosol)
   Genes: AOA12_RS19240 and AOA12_RS12820 and AOA12_RS18195 and AOA12_RS13225 and AOA12_RS20000 and AOA12_RS20050 and AOA12_RS18180 and AOA12_RS16065 and AOA12_RS14670 and AOA12_RS22060 and AOA12_RS20475 and AOA12_RS06545 and AOA12_RS20355 and AOA12_RS18760 and AOA12_RS02800 and AOA12_RS08755 and AOA12_RS18980 and AOA12_RS02500 and AOA12_RS02375 and AOA12_RS21070 and AOA12_RS12480 and AOA12_RS04850 and AOA12_RS11595 and AOA12_RS04895 and AOA12_RS13245 and AOA12_RS02475 and AOA12_RS04720 and AOA12_RS21105 and AOA12_RS19260 and AOA12_RS04675 and AOA12_RS13240 and AOA12_RS15100 and AOA12_RS02025 and AOA12_RS04665 and AOA12_RS17685 and AOA12_RS04635 and AOA12_RS02525

71. 11-methyl-3-hydroxy-dodecanoyl-ACP hydro-lyase (rxn05398_c0), EC 4.2.1.0
   11-methyl-3-hydroxy-dodecanoyl-ACP → H2O + 11-methyl-trans-dodec-2-enoyl-ACP  (cytosol)

72. 11-methyl-trans-dodec-2-enoyl-ACP:NADP+ oxidoreductase (A-specific) (rxn05399_c0), EC 1.3.1.0
   NADPH + H+ + 11-methyl-trans-dodec-2-enoyl-ACP → NADP + 11-methyl-dodecanoyl-ACP  (cytosol)
   Genes: AOA12_RS09815

73. 11-methyl-dodecanoyl-ACP:malonyl-[acyl-carrier-protein] C-acyltransferase (decarboxylating) (rxn05400_c0), EC 2.3.1.0
   Malonyl-acyl-carrierprotein- + 11-methyl-dodecanoyl-ACP → CO2 + ACP + 13-methyl-3-oxo-tetra-decanoyl-ACP  (cytosol)
   Genes: AOA12_RS11235 and AOA12_RS01450 and AOA12_RS18645 and AOA12_RS11245

74. 13-methyl-3-oxo-tetra-decanoyl-ACP:NADP+ oxidoreductase (rxn05401_c0), EC 1.1.1.0
   NADPH + H+ + 13-methyl-3-oxo-tetra-decanoyl-ACP ⇌ NADP + 13-methyl-3-hydroxy-tetra-decanoyl-ACP  (cytosol)
   Genes: AOA12_RS19240 and AOA12_RS12820 and AOA12_RS18195 and AOA12_RS13225 and AOA12_RS20000 and AOA12_RS20050 and AOA12_RS18180 and AOA12_RS16065 and AOA12_RS14670 and AOA12_RS20475 and AOA12_RS22060 and AOA12_RS06545 and AOA12_RS20355 and AOA12_RS18760 and AOA12_RS02800 and AOA12_RS08755 and AOA12_RS18980 and AOA12_RS02500 and AOA12_RS02375 and AOA12_RS21070 and AOA12_RS12480 and AOA12_RS04850 and AOA12_RS11595 and AOA12_RS04895 and AOA12_RS13245 and AOA12_RS02475 and AOA12_RS04720 and AOA12_RS21105 and AOA12_RS19260 and AOA12_RS13240 and AOA12_RS04675 and AOA12_RS15100 and AOA12_RS02025 and AOA12_RS04665 and AOA12_RS17685 and AOA12_RS04635 and AOA12_RS02525

75. 13-methyl-3-hydroxy-tetra-decanoyl-ACP hydro-lyase (rxn05402_c0), EC 4.2.1.0
   13-methyl-3-hydroxy-tetra-decanoyl-ACP → H2O + 13-methyl-trans-tetra-dec-2-enoyl-ACP  (cytosol)

76. 13-methyl-trans-tetra-dec-2-enoyl-ACP:NADP+ oxidoreductase (A-specific) (rxn05403_c0), EC 1.3.1.0
   NADPH + H+ + 13-methyl-trans-tetra-dec-2-enoyl-ACP → NADP + 13-methyl-tetra-decanoyl-ACP  (cytosol)
   Genes: AOA12_RS09815

77. 13-methyl-tetra-decanoyl-ACP:malonyl-[acyl-carrier-protein] C-acyltransferase (decarboxylating) (rxn05404_c0), EC 2.3.1.0
   Malonyl-acyl-carrierprotein- + 13-methyl-tetra-decanoyl-ACP → CO2 + ACP + 15-methyl-3-oxo-hexa-decanoyl-ACP  (cytosol)
   Genes: AOA12_RS11235 and AOA12_RS01450 and AOA12_RS18645 and AOA12_RS11245

78. 15-methyl-3-oxo-hexa-decanoyl-ACP:NADP+ oxidoreductase (rxn05405_c0), EC 1.1.1.0
   NADPH + H+ + 15-methyl-3-oxo-hexa-decanoyl-ACP ⇌ NADP + 15-methyl-3-hydroxy-hexa-decanoyl-ACP  (cytosol)
   Genes: AOA12_RS19240 and AOA12_RS12820 and AOA12_RS18195 and AOA12_RS13225 and AOA12_RS20000 and AOA12_RS20050 and AOA12_RS18180 and AOA12_RS16065 and AOA12_RS14670 and AOA12_RS22060 and AOA12_RS20475 and AOA12_RS06545 and AOA12_RS20355 and AOA12_RS18760 and AOA12_RS02800 and AOA12_RS08755 and AOA12_RS18980 and AOA12_RS02500 and AOA12_RS02375 and AOA12_RS21070 and AOA12_RS12480 and AOA12_RS04850 and AOA12_RS11595 and AOA12_RS13245 and AOA12_RS04895 and AOA12_RS02475 and AOA12_RS04720 and AOA12_RS21105 and AOA12_RS19260 and AOA12_RS04675 and AOA12_RS13240 and AOA12_RS15100 and AOA12_RS02025 and AOA12_RS04635 and AOA12_RS17685 and AOA12_RS04665 and AOA12_RS02525

79. 15-methyl-3-hydroxy-hexa-decanoyl-ACP hydro-lyase (rxn05406_c0), EC 4.2.1.0
   15-methyl-3-hydroxy-hexa-decanoyl-ACP → H2O + 15-methyl-trans-hexa-dec-2-enoyl-ACP  (cytosol)

80. 15-methyl-trans-hexa-dec-2-enoyl-ACP:NADP+ oxidoreductase (A-specific) (rxn05407_c0), EC 1.3.1.0
   NADPH + H+ + 15-methyl-trans-hexa-dec-2-enoyl-ACP → NADP + 15-methyl-hexa-decanoyl-ACP  (cytosol)
   Genes: AOA12_RS09815

81. 4-methyl-3-oxo-pentanoyl-ACP:NADP+ oxidoreductase (rxn05410_c0), EC 1.1.1.0
   NADPH + H+ + 4-methyl-3-oxo-pentanoyl-ACP ⇌ NADP + 4-methyl-3-hydroxy-pentanoyl-ACP  (cytosol)
   Genes: AOA12_RS19240 and AOA12_RS12820 and AOA12_RS18195 and AOA12_RS13225 and AOA12_RS20000 and AOA12_RS20050 and AOA12_RS18180 and AOA12_RS16065 and AOA12_RS14670 and AOA12_RS22060 and AOA12_RS20475 and AOA12_RS06545 and AOA12_RS20355 and AOA12_RS18760 and AOA12_RS02800 and AOA12_RS08755 and AOA12_RS18980 and AOA12_RS02500 and AOA12_RS02375 and AOA12_RS21070 and AOA12_RS12480 and AOA12_RS04850 and AOA12_RS11595 and AOA12_RS13245 and AOA12_RS04895 and AOA12_RS02475 and AOA12_RS04720 and AOA12_RS21105 and AOA12_RS19260 and AOA12_RS04675 and AOA12_RS13240 and AOA12_RS15100 and AOA12_RS02025 and AOA12_RS04635 and AOA12_RS17685 and AOA12_RS04665 and AOA12_RS02525

82. 4-methyl-3-oxo-hexanoyl-ACP:NADP+ oxidoreductase (rxn05360_c0), EC 1.1.1.0
   NADPH + H+ + 4-methyl-3-oxo-hexanoyl-ACP ⇌ NADP + 4-methyl-3-hydroxy-hexanoyl-ACP  (cytosol)
   Genes: AOA12_RS19240 and AOA12_RS12820 and AOA12_RS18195 and AOA12_RS13225 and AOA12_RS20000 and AOA12_RS20050 and AOA12_RS18180 and AOA12_RS16065 and AOA12_RS14670 and AOA12_RS20475 and AOA12_RS22060 and AOA12_RS06545 and AOA12_RS20355 and AOA12_RS18760 and AOA12_RS02800 and AOA12_RS08755 and AOA12_RS18980 and AOA12_RS02500 and AOA12_RS02375 and AOA12_RS21070 and AOA12_RS12480 and AOA12_RS04850 and AOA12_RS11595 and AOA12_RS04895 and AOA12_RS13245 and AOA12_RS02475 and AOA12_RS04720 and AOA12_RS21105 and AOA12_RS19260 and AOA12_RS04675 and AOA12_RS13240 and AOA12_RS15100 and AOA12_RS02025 and AOA12_RS04665 and AOA12_RS17685 and AOA12_RS04635 and AOA12_RS02525

83. 4-methyl-3-hydroxy-hexanoyl-ACP hydro-lyase (rxn05361_c0), EC 4.2.1.0
   4-methyl-3-hydroxy-hexanoyl-ACP → H2O + 4-methyl-trans-hex-2-enoyl-ACP  (cytosol)

84. 4-methyl-trans-hex-2-enoyl-ACP:NADP+ oxidoreductase (A-specific) (rxn05362_c0), EC 1.3.1.0
   NADPH + H+ + 4-methyl-trans-hex-2-enoyl-ACP → NADP + 4-methyl-hexanoyl-ACP  (cytosol)
   Genes: AOA12_RS09815

85. 4-methyl-hexanoyl-ACP:malonyl-[acyl-carrier-protein] C-acyltransferase (decarboxylating) (rxn05363_c0), EC 2.3.1.0
   Malonyl-acyl-carrierprotein- + 4-methyl-hexanoyl-ACP → CO2 + ACP + 6-methyl-3-oxo-octanoyl-ACP  (cytosol)
   Genes: AOA12_RS11235 and AOA12_RS01450 and AOA12_RS18645 and AOA12_RS11245

86. 6-methyl-3-oxo-octanoyl-ACP:NADP+ oxidoreductase (rxn05364_c0), EC 1.1.1.0
   NADPH + H+ + 6-methyl-3-oxo-octanoyl-ACP ⇌ NADP + 6-methyl-3-hydroxy-octanoyl-ACP  (cytosol)
   Genes: AOA12_RS19240 and AOA12_RS12820 and AOA12_RS18195 and AOA12_RS13225 and AOA12_RS20000 and AOA12_RS20050 and AOA12_RS18180 and AOA12_RS16065 and AOA12_RS14670 and AOA12_RS20475 and AOA12_RS22060 and AOA12_RS06545 and AOA12_RS20355 and AOA12_RS18760 and AOA12_RS02800 and AOA12_RS08755 and AOA12_RS18980 and AOA12_RS02500 and AOA12_RS02375 and AOA12_RS21070 and AOA12_RS12480 and AOA12_RS04850 and AOA12_RS11595 and AOA12_RS04895 and AOA12_RS13245 and AOA12_RS02475 and AOA12_RS04720 and AOA12_RS21105 and AOA12_RS19260 and AOA12_RS13240 and AOA12_RS04675 and AOA12_RS15100 and AOA12_RS02025 and AOA12_RS04665 and AOA12_RS17685 and AOA12_RS04635 and AOA12_RS02525

87. 6-methyl-3-hydroxy-octanoyl-ACP hydro-lyase (rxn05365_c0), EC 4.2.1.0
   6-methyl-3-hydroxy-octanoyl-ACP → H2O + 6-methyl-trans-oct-2-enoyl-ACP  (cytosol)

88. 6-methyl-trans-oct-2-enoyl-ACP:NADP+ oxidoreductase (A-specific) (rxn05366_c0), EC 1.3.1.0
   NADPH + H+ + 6-methyl-trans-oct-2-enoyl-ACP → NADP + 6-methyl-octanoyl-ACP  (cytosol)
   Genes: AOA12_RS09815

89. 6-methyl-octanoyl-ACP:malonyl-[acyl-carrier-protein] C-acyltransferase (decarboxylating) (rxn05367_c0), EC 2.3.1.0
   Malonyl-acyl-carrierprotein- + 6-methyl-octanoyl-ACP → CO2 + ACP + 8-methyl-3-oxo-decanoyl-ACP  (cytosol)
   Genes: AOA12_RS11235 and AOA12_RS01450 and AOA12_RS18645 and AOA12_RS11245

90. 8-methyl-3-oxo-decanoyl-ACP:NADP+ oxidoreductase (rxn05368_c0), EC 1.1.1.0
   NADPH + H+ + 8-methyl-3-oxo-decanoyl-ACP ⇌ NADP + 8-methyl-3-hydroxy-decanoyl-ACP  (cytosol)
   Genes: AOA12_RS19240 and AOA12_RS12820 and AOA12_RS18195 and AOA12_RS13225 and AOA12_RS20000 and AOA12_RS20050 and AOA12_RS18180 and AOA12_RS16065 and AOA12_RS14670 and AOA12_RS20475 and AOA12_RS22060 and AOA12_RS06545 and AOA12_RS20355 and AOA12_RS18760 and AOA12_RS02800 and AOA12_RS08755 and AOA12_RS18980 and AOA12_RS02500 and AOA12_RS02375 and AOA12_RS21070 and AOA12_RS12480 and AOA12_RS04850 and AOA12_RS11595 and AOA12_RS13245 and AOA12_RS04895 and AOA12_RS02475 and AOA12_RS04720 and AOA12_RS21105 and AOA12_RS19260 and AOA12_RS04675 and AOA12_RS13240 and AOA12_RS15100 and AOA12_RS02025 and AOA12_RS04635 and AOA12_RS04665 and AOA12_RS17685 and AOA12_RS02525

91. 8-methyl-3-hydroxy-decanoyl-ACP hydro-lyase (rxn05369_c0), EC 4.2.1.0
   8-methyl-3-hydroxy-decanoyl-ACP → H2O + 8-methyl-trans-dec-2-enoyl-ACP  (cytosol)

92. 8-methyl-trans-dec-2-enoyl-ACP:NADP+ oxidoreductase (A-specific) (rxn05370_c0), EC 1.3.1.0
   NADPH + H+ + 8-methyl-trans-dec-2-enoyl-ACP → NADP + 8-methyl-decanoyl-ACP  (cytosol)
   Genes: AOA12_RS09815

93. 8-methyl-decanoyl-ACP:malonyl-[acyl-carrier-protein] C-acyltransferase (decarboxylating) (rxn05371_c0), EC 2.3.1.0
   Malonyl-acyl-carrierprotein- + 8-methyl-decanoyl-ACP → CO2 + ACP + 10-methyl-3-oxo-dodecanoyl-ACP  (cytosol)
   Genes: AOA12_RS11235 and AOA12_RS01450 and AOA12_RS18645 and AOA12_RS11245

94. 10-methyl-3-oxo-dodecanoyl-ACP:NADP+ oxidoreductase (rxn05372_c0), EC 1.1.1.0
   NADPH + H+ + 10-methyl-3-oxo-dodecanoyl-ACP ⇌ NADP + 10-methyl-3-hydroxy-dodecanoyl-ACP  (cytosol)
   Genes: AOA12_RS19240 and AOA12_RS12820 and AOA12_RS18195 and AOA12_RS13225 and AOA12_RS20000 and AOA12_RS20050 and AOA12_RS18180 and AOA12_RS16065 and AOA12_RS14670 and AOA12_RS22060 and AOA12_RS20475 and AOA12_RS06545 and AOA12_RS20355 and AOA12_RS18760 and AOA12_RS02525 and AOA12_RS02800 and AOA12_RS08755 and AOA12_RS18980 and AOA12_RS02500 and AOA12_RS02375 and AOA12_RS12480 and AOA12_RS04850 and AOA12_RS11595 and AOA12_RS13245 and AOA12_RS04895 and AOA12_RS02475 and AOA12_RS04720 and AOA12_RS21105 and AOA12_RS19260 and AOA12_RS04675 and AOA12_RS13240 and AOA12_RS15100 and AOA12_RS02025 and AOA12_RS04665 and AOA12_RS04635 and AOA12_RS17685 and AOA12_RS21070

95. 10-methyl-3-hydroxy-dodecanoyl-ACP hydro-lyase (rxn05373_c0), EC 4.2.1.0
   10-methyl-3-hydroxy-dodecanoyl-ACP → H2O + 10-methyl-trans-dodec-2-enoyl-ACP  (cytosol)

96. 10-methyl-trans-dodec-2-enoyl-ACP:NADP+ oxidoreductase (A-specific) (rxn05374_c0), EC 1.3.1.0
   NADPH + H+ + 10-methyl-trans-dodec-2-enoyl-ACP → NADP + 10-methyl-dodecanoyl-ACP  (cytosol)
   Genes: AOA12_RS09815

97. 10-methyl-dodecanoyl-ACP:malonyl-[acyl-carrier-protein] C-acyltransferase (decarboxylating) (rxn05375_c0), EC 2.3.1.0
   Malonyl-acyl-carrierprotein- + 10-methyl-dodecanoyl-ACP → CO2 + ACP + 12-methyl-3-oxo-tetra-decanoyl-ACP  (cytosol)
   Genes: AOA12_RS11235 and AOA12_RS01450 and AOA12_RS18645 and AOA12_RS11245

98. 12-methyl-3-oxo-tetra-decanoyl-ACP:NADP+ oxidoreductase (rxn05376_c0), EC 1.1.1.0
   NADPH + H+ + 12-methyl-3-oxo-tetra-decanoyl-ACP ⇌ NADP + 12-methyl-3-hydroxy-tetra-decanoyl-ACP  (cytosol)
   Genes: AOA12_RS19240 and AOA12_RS12820 and AOA12_RS18195 and AOA12_RS13225 and AOA12_RS20000 and AOA12_RS20050 and AOA12_RS18180 and AOA12_RS16065 and AOA12_RS14670 and AOA12_RS22060 and AOA12_RS20475 and AOA12_RS06545 and AOA12_RS20355 and AOA12_RS18760 and AOA12_RS02800 and AOA12_RS08755 and AOA12_RS18980 and AOA12_RS02500 and AOA12_RS02375 and AOA12_RS21070 and AOA12_RS12480 and AOA12_RS04850 and AOA12_RS11595 and AOA12_RS13245 and AOA12_RS04895 and AOA12_RS02475 and AOA12_RS04720 and AOA12_RS21105 and AOA12_RS19260 and AOA12_RS04675 and AOA12_RS13240 and AOA12_RS15100 and AOA12_RS02025 and AOA12_RS04635 and AOA12_RS17685 and AOA12_RS04665 and AOA12_RS02525

99. 12-methyl-3-hydroxy-tetra-decanoyl-ACP hydro-lyase (rxn05377_c0), EC 4.2.1.0
   12-methyl-3-hydroxy-tetra-decanoyl-ACP → H2O + 12-methyl-trans-tetra-dec-2-enoyl-ACP  (cytosol)

100. 12-methyl-trans-tetra-dec-2-enoyl-ACP:NADP+ oxidoreductase (A-specific) (rxn05378_c0), EC 1.3.1.0
   NADPH + H+ + 12-methyl-trans-tetra-dec-2-enoyl-ACP → NADP + 12-methyl-tetra-decanoyl-ACP  (cytosol)
   Genes: AOA12_RS09815

101. 12-methyl-tetra-decanoyl-ACP:malonyl-[acyl-carrier-protein] C-acyltransferase (decarboxylating) (rxn05379_c0), EC 2.3.1.0
   Malonyl-acyl-carrierprotein- + 12-methyl-tetra-decanoyl-ACP → CO2 + ACP + 14-methyl-3-oxo-hexa-decanoyl-ACP  (cytosol)
   Genes: AOA12_RS18645 and AOA12_RS01450 and AOA12_RS11235 and AOA12_RS11245